Solute transport > carrier-mediated transport > APC superfamily > SulP family
Lupinus albus, MapMan bin assignment (PLAZA 5.0)

Identifier: 24.2.3.1
Parent bin: Solute transport > carrier-mediated transport > APC superfamily
Child terms with annotated genes: Solute transport > carrier-mediated transport > APC superfamily > SulP family > sulfate transporter (SULTR) (36); Solute transport > carrier-mediated transport > APC superfamily > SulP family > molybdate transporter (MOT) (3)

Solute transport > carrier-mediated transport > APC superfamily > SulP family > sulfate transporter (SULTR) (36):
- Lalb_Chr04g0253221
- Lalb_Chr08g0241851
- Lalb_Chr20g0123111
- Lalb_Chr17g0336281
- Lalb_Chr14g0371421
- Lalb_Chr04g0262631
- Lalb_Chr05g0222731
- Lalb_Chr10g0091931
- Lalb_Chr01g0012601
- Lalb_Chr18g0056441
- Lalb_Chr02g0142591
- Lalb_Chr15g0087661
- Lalb_Chr25g0290151
- Lalb_Chr05g0219551
- Lalb_Chr22g0351231
- Lalb_Chr14g0373441
- Lalb_Chr08g0241861
- Lalb_Chr01g0012611
- Lalb_Chr01g0012621
- Lalb_Chr01g0020051
- Lalb_Chr10g0102171
- Lalb_Chr24g0397681
- Lalb_Chr16g0385021
- Lalb_Chr08g0231201
- Lalb_Chr08g0231211
- Lalb_Chr25g0290161
- Lalb_Chr07g0185041
- Lalb_Chr05g0222721
- Lalb_Chr18g0056431
- Lalb_Chr10g0102181
- Lalb_Chr25g0290181
- Lalb_Chr09g0328561
- Lalb_Chr17g0344061
- Lalb_Chr04g0262621
- Lalb_Chr18g0060601
- Lalb_Chr05g0222751

Solute transport > carrier-mediated transport > APC superfamily > SulP family > molybdate transporter (MOT) (3):
Lalb_Chr23g0268981, Lalb_Chr24g0402341, Lalb_Chr25g0279561
